Pathway: Bacterial secretion system - Sulfurimonas xiamenensis
KEGG pathway suln03070
Organism: Sulfurimonas xiamenensis (Prokaryotes > Bacteria > Campylobacterota > Sulfurimonas)
Projected from a reference pathway through KEGG orthologs, so not all of it need apply to this organism.
Only part of this genome's gene assignments is listed here.
Class: Environmental Information Processing > Membrane transport

Genes
* secA (FJR47_04870): preprotein translocase subunit SecA [K03070; EC 7.4.2.8]
* secD (FJR47_07270): preprotein translocase subunit SecD [K03072]
* secE (FJR47_01395): preprotein translocase subunit SecE [K03073]
* secF (FJR47_07265): preprotein translocase subunit SecF [K03074]
* secG (FJR47_09470): preprotein translocase subunit SecG [K03075]
* secY (FJR47_01155): preprotein translocase subunit SecY [K03076]
* FJR47_01880: signal recognition particle protein [K03106; EC 3.6.5.4]
* ftsY (FJR47_03830): fused signal recognition particle receptor [K03110]
* tatB (FJR47_07665): sec-independent protein translocase protein TatB [K03117]
* tatC (FJR47_07670): sec-independent protein translocase protein TatC [K03118]
* yajC (FJR47_07275): preprotein translocase subunit YajC [K03210]
* yidC (FJR47_02200): YidC/Oxa1 family membrane protein insertase [K03217]
* FJR47_04715: TolC family protein [K12340]
* FJR47_05775: transporter [K12340]
